# Dioxin degradation - Mycolicibacterium neoaurum NRRL B-3805
KEGG pathway myn00621
Organism: Mycolicibacterium neoaurum NRRL B-3805 (Prokaryotes > Bacteria > Actinomycetota > Mycolicibacterium)
Projected from a reference pathway through KEGG orthologs, so not all of it need apply to this organism.
Class: Metabolism > Xenobiotics biodegradation and metabolism

Reactions
2-Hydroxy-2,4-pentadienoate => 4-Hydroxy-2-oxopentanoate. 2-Hydroxy-2,4-pentadienoate + H2O <=> 4-Hydroxy-2-oxopentanoate (R02601, EC 4.2.1.80). Catalysed by 2-keto-4-pentenoate hydratase: MyAD_16605, MyAD_23815.
4-Hydroxy-2-oxopentanoate => Pyruvate + Acetaldehyde. Acetaldehyde + Pyruvate <=> 4-Hydroxy-2-oxopentanoate (R00750, EC 4.1.3.39). Catalysed by 4-hydroxy 2-oxovalerate aldolase: MyAD_16595, MyAD_23805.
Acetaldehyde => Acetyl-CoA. Acetaldehyde + CoA + NAD+ <=> Acetyl-CoA + NADH + H+ (R00228, EC 1.2.1.10). Catalysed by acetaldehyde dehydrogenase: MyAD_16600, MyAD_23810.
